IMP biosynthesis via de novo pathway in Nocardia pseudobrasiliensis

Class: Purine metabolism. Proteins placed by automatic annotation (unreviewed entries).

Sub-pathway: IMP from 5-formamido-1-(5-phospho-D-ribosyl)imidazole-4-carboxamide
Step 1 of 1: IMP cyclohydrolase (EC 3.5.4.10); phosphoribosylaminoimidazolecarboxamide formyltransferase (EC 2.1.2.3). Genes: purH (DFR76_104398, A0A370I7F4)
  IMP + H2O = 5-formamido-1-(5-phospho-D-ribosyl)imidazole-4-carboxamide [RHEA:18445]
  (6R)-10-formyltetrahydrofolate + 5-amino-1-(5-phospho-beta-D-ribosyl)imidazole-4-carboxamide = 5-formamido-1-(5-phospho-D-ribosyl)imidazole-4-carboxamide + (6S)-5,6,7,8-tetrahydrofolate [RHEA:22192]

Sub-pathway: N(1)-(5-phospho-D-ribosyl)glycinamide from 5-phospho-alpha-D-ribose 1-diphosphate
Step 1 of 2: amidophosphoribosyltransferase (EC 2.4.2.14). Genes: purF (DFR76_105574, A0A370I6I2)
  5-phospho-beta-D-ribosylamine + L-glutamate + diphosphate = 5-phospho-alpha-D-ribose 1-diphosphate + L-glutamine + H2O [RHEA:14905]
Step 2 of 2: phosphoribosylamine--glycine ligase (EC 6.3.4.13). Genes: purD (DFR76_105545, A0A370I7V4)
  5-phospho-beta-D-ribosylamine + glycine + ATP = N(1)-(5-phospho-beta-D-ribosyl)glycinamide + ADP + phosphate + H(+) [RHEA:17453]

Sub-pathway: N(2)-formyl-N(1)-(5-phospho-D-ribosyl)glycinamide from N(1)-(5-phospho-D-ribosyl)glycinamide (10-formyl THF route)
Step 1 of 1: phosphoribosylglycinamide formyltransferase 1 (EC 2.1.2.2). Genes: purN (DFR76_104397, A0A370I7F2)
  N(1)-(5-phospho-beta-D-ribosyl)glycinamide + (6R)-10-formyltetrahydrofolate = N(2)-formyl-N(1)-(5-phospho-beta-D-ribosyl)glycinamide + (6S)-5,6,7,8-tetrahydrofolate + H(+) [RHEA:15053]

Sub-pathway: 5-amino-1-(5-phospho-D-ribosyl)imidazole from N(2)-formyl-N(1)-(5-phospho-D-ribosyl)glycinamide
Step 1 of 2: phosphoribosylformylglycinamidine synthase (EC 6.3.5.3). Genes: purS (DFR76_105562, A0A370I672), purL (DFR76_105569, A0A370I681)
  N(2)-formyl-N(1)-(5-phospho-beta-D-ribosyl)glycinamide + L-glutamine + ATP + H2O = 2-formamido-N(1)-(5-O-phospho-beta-D-ribosyl)acetamidine + L-glutamate + ADP + phosphate + H(+) [RHEA:17129]
Step 1 of 2: phosphoribosylformylglycinamidine synthase (EC 6.3.5.3); glutaminase (EC 3.5.1.2). Genes: purQ (DFR76_105563, A0A370I697)
  N(2)-formyl-N(1)-(5-phospho-beta-D-ribosyl)glycinamide + L-glutamine + ATP + H2O = 2-formamido-N(1)-(5-O-phospho-beta-D-ribosyl)acetamidine + L-glutamate + ADP + phosphate + H(+) [RHEA:17129]
  L-glutamine + H2O = L-glutamate + NH4(+) [RHEA:15889]
Step 2 of 2: phosphoribosylformylglycinamidine cyclo-ligase (EC 6.3.3.1). Genes: purM (DFR76_114231, A0A370HT80)
  2-formamido-N(1)-(5-O-phospho-beta-D-ribosyl)acetamidine + ATP = 5-amino-1-(5-phospho-beta-D-ribosyl)imidazole + ADP + phosphate + H(+) [RHEA:23032]

Sub-pathway: 5-amino-1-(5-phospho-D-ribosyl)imidazole-4-carboxylate from 5-amino-1-(5-phospho-D-ribosyl)imidazole (N5-CAIR route)
Step 1 of 2: 5-(carboxyamino)imidazole ribonucleotide synthase (EC 6.3.4.18). Genes: purK (DFR76_108103, A0A370I274)
  5-amino-1-(5-phospho-beta-D-ribosyl)imidazole + hydrogencarbonate + ATP = 5-carboxyamino-1-(5-phospho-D-ribosyl)imidazole + ADP + phosphate + 2 H(+) [RHEA:19317]
Step 2 of 2: 5-(carboxyamino)imidazole ribonucleotide mutase (EC 5.4.99.18). Genes: purE (DFR76_108102, A0A370I125)
  5-carboxyamino-1-(5-phospho-D-ribosyl)imidazole + H(+) = 5-amino-1-(5-phospho-D-ribosyl)imidazole-4-carboxylate [RHEA:13193]

Sub-pathway: 5-amino-1-(5-phospho-D-ribosyl)imidazole-4-carboxamide from 5-amino-1-(5-phospho-D-ribosyl)imidazole-4-carboxylate
Step 1 of 2: phosphoribosylaminoimidazolesuccinocarboxamide synthase (EC 6.3.2.6). Genes: purC (DFR76_109126, A0A370HZ93)
  5-amino-1-(5-phospho-D-ribosyl)imidazole-4-carboxylate + L-aspartate + ATP = (2S)-2-[5-amino-1-(5-phospho-beta-D-ribosyl)imidazole-4-carboxamido]succinate + ADP + phosphate + 2 H(+) [RHEA:22628]
Step 2 of 2: adenylosuccinate lyase (EC 4.3.2.2). Genes: DFR76_105549 (A0A370I662)
  (2S)-2-[5-amino-1-(5-phospho-beta-D-ribosyl)imidazole-4-carboxamido]succinate = 5-amino-1-(5-phospho-beta-D-ribosyl)imidazole-4-carboxamide + fumarate [RHEA:23920]
  N(6)-(1,2-dicarboxyethyl)-AMP = fumarate + AMP [RHEA:16853]

Sub-pathway: formate from 10-formyl-5,6,7,8-tetrahydrofolate
Step 1 of 1: formyltetrahydrofolate deformylase (EC 3.5.1.10). Genes: purU (DFR76_104108, A0A370I6L4)
  (6R)-10-formyltetrahydrofolate + H2O = (6S)-5,6,7,8-tetrahydrofolate + formate + H(+) [RHEA:19833]
